A KEGG organism pathway
Organism: Flavonifractor plautii (Prokaryotes > Bacteria > Clostridia > Flavonifractor)
The steps and any description are KEGG's general ones. This genome's genes are matched to them by orthology.

Genes:
  A4U99_01405: aspartate racemase [K01779; EC 5.1.1.13]

This pathway is Nonribosomal peptide structures - Flavonifractor plautii.
KEGG pathway fpla01054
Class: Metabolism > Metabolism of terpenoids and polyketides
